Lipid metabolism > lipid degradation > glycerol metabolism > glycerol-3-phosphatase
Anthoceros agrestis, MapMan bin assignment (PLAZA 5.0)

Identifier: 5.7.4.1
Parent bin: Lipid metabolism > lipid degradation > glycerol metabolism

Genes assigned to this bin (1):
- AagrBONN_evm.TU.Sc2ySwM_369.140
